One subsystem of AGORA2 Acinetobacter junii CIP 64 5, a genome-scale metabolic model of Acinetobacter junii CIP 64 5, version 2.01: 12 reactions and 15 genes.

1. D-Glutamate hydro-lyase (cyclizing)
   D-Glutamate <-> 5-Oxo-D-proline + H2O  (cytosol)
   Genes: F948_RS07720

2. glutamate racemase, EC 5.1.1.3
   D-Glutamate <-> L-glutamate  (cytosol)
   Genes: 1217664.3.194.peg

3. L-Alanine Transaminase, EC 2.6.1.2
   2-Oxoglutarate + L-alanine <-> L-glutamate + Pyruvate  (cytosol)
   Genes: 1217664.3.527.peg

4. ATP:L-glutamate 1-phosphotransferase
   ATP + L-glutamate + H+ <-> ADP + L-Glutamyl 1-phosphate  (cytosol)
   Genes: H2677_RS09425 [WP_004911938.1] or F948_RS08530

5. Glutamine Synthetase, EC 6.3.1.2
   ATP + L-glutamate + Ammonium -> ADP + L-glutamine + H+ + phosphate  (cytosol)
   Genes: 1217664.3.1862_18.peg

6. L-Glutamate:NADP+ oxidoreductase (transaminating), EC 1.4.1.13
   2 L-glutamate + NADP+ <-> 2-Oxoglutarate + L-glutamine + H+ + NADPH  (cytosol)
   Genes: F948_RS12960 and F948_RS12965

7. 4-aminobutyrate transaminase, EC 2.6.1.19
   4-Aminobutanoate + 2-Oxoglutarate -> L-glutamate + Succinic semialdehyde  (cytosol)
   Genes: F948_RS13650

8. glutamate dehydrogenase (NAD), EC 1.4.1.4
   L-glutamate + H2O + NAD+ -> 2-Oxoglutarate + H+ + NADH + Ammonium  (cytosol)
   Genes: 1217664.3.311.peg or 1217664.3.654.peg

9. glutamate dehydrogenase (NADP), EC 1.4.1.4
   L-glutamate + H2O + NADP+ <-> 2-Oxoglutarate + H+ + NADPH + Ammonium  (cytosol)
   Genes: 1217664.3.1924_8.peg or 1217664.3.311.peg or 1217664.3.654.peg

10. glutamate synthase (NADH2), EC 1.4.1.13
   2-Oxoglutarate + L-glutamine + H+ + NADH -> 2 L-glutamate + NAD+  (cytosol)
   Genes: 1217664.3.2605_2.peg or 1217664.3.2606_1.peg

11. 1-pyrroline-5-carboxylate dehydrogenase, EC 1.5.1.12
   1-Pyrroline-5-carboxylate + 2 H2O + NAD+ -> L-glutamate + H+ + NADH  (cytosol)
   Genes: F948_RS06025

12. 1-pyrroline-5-carboxylate dehydrogenase, EC 1.5.1.12
   L-Glutamate 5-semialdehyde + H2O + NAD+ -> L-glutamate + 2 H+ + NADH  (cytosol)
   Genes: F948_RS06025

Subsystem: Glutamate metabolism